Organism: Vitreoscilla filiformis. Proteins placed by automatic annotation (unreviewed entries).

Sub-pathway: L-homocysteine from S-adenosyl-L-homocysteine
Step 1 of 1: adenosylhomocysteinase (EC 3.13.2.1). Genes: ahcY (VITFI_CDS1342, A0A221KE58)
  S-adenosyl-L-homocysteine + H2O = L-homocysteine + adenosine [RHEA:21708]

Pathway: L-homocysteine biosynthesis (amino-acid biosynthesis) in Vitreoscilla filiformis.
